FMN biosynthesis in Salipiger profundus

Class: Cofactor biosynthesis. Proteins placed by automatic annotation (unreviewed entries).

Sub-pathway: FMN from riboflavin (ATP route)
Step 1 of 1: riboflavin kinase (EC 2.7.1.26); FAD synthase (EC 2.7.7.2). Genes: Ga0080559_TMP2588 (A0A1U7D5D7)
  riboflavin + ATP = FMN + ADP + H(+) [RHEA:14357]
  FMN + ATP + H(+) = FAD + diphosphate [RHEA:17237]
